Acetoin degradation in Palleronia aestuarii

Class: Ketone degradation. Proteins placed by automatic annotation (unreviewed entries).

Other members. Genes: LX81_02170 (A0A2W7N8B0)
